Organism: Rattus norvegicus (translated from human by orthology)
Evidence: text mining, prediction, high-throughput screens or automatic expansion of pathway diagrams; not curated as such by hand

Text-mined or predicted regulation:
1. Transcription factors without a cited paper, each regulates transcription of [this gene product]: A0A8I5ZMQ8, Egr1, Esr1, Foxa1, Gata2, Gata3, Mitf, Runx1, Tfap2c, Tp53 [PAZAR, DoRothEA confidence D]

Target: Gucy1a2
Identifier: Q9WVI4
Protein name: Guanylate cyclase soluble subunit alpha-2